A KEGG organism pathway
Organism: Melampsora larici-populina (Eukaryotes > Fungi > Basidiomycetes > Pucciniomycetes)
Projected from a reference pathway through KEGG orthologs, so not all of it need apply to this organism.

[Genes]
* MELLADRAFT_42122: hypothetical protein [K02998]
* MELLADRAFT_71681: hypothetical protein [K02981]
* MELLADRAFT_70763: hypothetical protein [K02985]
* MELLADRAFT_43398: hypothetical protein [K02984]
* MELLADRAFT_42942: hypothetical protein [K02987]
* MELLADRAFT_52751: hypothetical protein [K02989]
* MELLADRAFT_44134: hypothetical protein [K02991]
* MELLADRAFT_53207: hypothetical protein [K02993]
* MELLADRAFT_36395: hypothetical protein [K02995]
* MELLADRAFT_38944: hypothetical protein [K02995]
* MELLADRAFT_41264: hypothetical protein [K02997]
* MELLADRAFT_75362: hypothetical protein [K02997]
* MELLADRAFT_73306: hypothetical protein [K02947]
* MELLADRAFT_35136: hypothetical protein [K02949]
* MELLADRAFT_71560: hypothetical protein [K02951]
* MELLADRAFT_44130: hypothetical protein [K02953]
* MELLADRAFT_71507: hypothetical protein [K02955]
* MELLADRAFT_89115: hypothetical protein [K02958]
* MELLADRAFT_72178: hypothetical protein [K02957]
* MELLADRAFT_45448: hypothetical protein [K02960]
* MELLADRAFT_88156: hypothetical protein [K02962]
* MELLADRAFT_91715: hypothetical protein [K02964]
* MELLADRAFT_36064: hypothetical protein [K02966]
* MELLADRAFT_86709: hypothetical protein [K02969]
* MELLADRAFT_50324: hypothetical protein [K02971]
* MELLADRAFT_35882: hypothetical protein [K02973]
* MELLADRAFT_48126: hypothetical protein [K02973]
* MELLADRAFT_92979: hypothetical protein [K02974]
* MELLADRAFT_37066: hypothetical protein [K02975]
* MELLADRAFT_53922: hypothetical protein [K02976]
* MELLADRAFT_87975: hypothetical protein [K02978]
* MELLADRAFT_71955: hypothetical protein [K02977]
* MELLADRAFT_40332: hypothetical protein [K02979]
* MELLADRAFT_91880: hypothetical protein [K02980]
* MELLADRAFT_34246: hypothetical protein [K02983]
* MELLADRAFT_116221: hypothetical protein [K14753]
* MELLADRAFT_40132: hypothetical protein [K02967]
* MELLADRAFT_40240: hypothetical protein [K02986]
* MELLADRAFT_89301: hypothetical protein [K02988]
* MELLADRAFT_106173: hypothetical protein [K02990]
* MELLADRAFT_92810: hypothetical protein [K02992]
* MELLADRAFT_30347: hypothetical protein [K02994]
* MELLADRAFT_105908: hypothetical protein [K02996]
* MELLADRAFT_29205: hypothetical protein [K02946]
* MELLADRAFT_113483: hypothetical protein [K02948]
* MELLADRAFT_48850: hypothetical protein [K02950]
* MELLADRAFT_31252: hypothetical protein [K02952]
* MELLADRAFT_96379: hypothetical protein [K02954]
* MELLADRAFT_103421: hypothetical protein [K02956]
* MELLADRAFT_56424: hypothetical protein [K02959]
* MELLADRAFT_50222: hypothetical protein [K02965]
* MELLADRAFT_85562: hypothetical protein [K02970]
* MELLADRAFT_106244: hypothetical protein [K17408]
* MELLADRAFT_74323: hypothetical protein [K17413]
* MELLADRAFT_113837: hypothetical protein [K27290]
* MELLADRAFT_112310: hypothetical protein [K17417]
* MELLADRAFT_45021: hypothetical protein [K02925]
* MELLADRAFT_50803: hypothetical protein [K02930]
* MELLADRAFT_41926: hypothetical protein [K02932]
* MELLADRAFT_53640: hypothetical protein [K02934]
* MELLADRAFT_106248: hypothetical protein [K02937]
* MELLADRAFT_51012: hypothetical protein [K02936]
* MELLADRAFT_45599: hypothetical protein [K02938]
* MELLADRAFT_61894: hypothetical protein [K02940]
* MELLADRAFT_71817: hypothetical protein [K02866]
* MELLADRAFT_93158: hypothetical protein [K02865]
* MELLADRAFT_103715: hypothetical protein [K02868]
* MELLADRAFT_52368: hypothetical protein [K02870]
* MELLADRAFT_68577: hypothetical protein [K02873]
* MELLADRAFT_57840: hypothetical protein [K02872]
* MELLADRAFT_72209: hypothetical protein [K02875]
* MELLADRAFT_91790: hypothetical protein [K02877]
* MELLADRAFT_35363: hypothetical protein [K02880]
* MELLADRAFT_71204: hypothetical protein [K02883]
* MELLADRAFT_72927: hypothetical protein [K02882]
* MELLADRAFT_66635: hypothetical protein [K02885]
* MELLADRAFT_72625: hypothetical protein [K02889]
* MELLADRAFT_89985: hypothetical protein [K02891]
* MELLADRAFT_52442: hypothetical protein [K02894]
* MELLADRAFT_50145: hypothetical protein [K02893]
* MELLADRAFT_38305: hypothetical protein [K02896]
* MELLADRAFT_49900: hypothetical protein [K02896]
* MELLADRAFT_53749: hypothetical protein [K02898]
* MELLADRAFT_41606: hypothetical protein [K02901]
* MELLADRAFT_46213: hypothetical protein [K02901]
* MELLADRAFT_71355: hypothetical protein [K02900]
* MELLADRAFT_72153: hypothetical protein [K02903]
* MELLADRAFT_38616: hypothetical protein [K02905]
* MELLADRAFT_52214: hypothetical protein [K02908]
* MELLADRAFT_74257: hypothetical protein [K02910]
* MELLADRAFT_50500: hypothetical protein [K02912]
* MELLADRAFT_50435: hypothetical protein [K02915]
* MELLADRAFT_89643: hypothetical protein [K02918]
* MELLADRAFT_71500: hypothetical protein [K02917]
* MELLADRAFT_50142: hypothetical protein [K02920]
* MELLADRAFT_48493: hypothetical protein [K02922]
* MELLADRAFT_34532: hypothetical protein [K02921]
* MELLADRAFT_84341: hypothetical protein [K02921]
* MELLADRAFT_32045: hypothetical protein [K02923]
* MELLADRAFT_93633: hypothetical protein [K02924]
* MELLADRAFT_40604: hypothetical protein [K02927]
* MELLADRAFT_107807: hypothetical protein [K02929]
* MELLADRAFT_73814: hypothetical protein [K02941]
* MELLADRAFT_70870: hypothetical protein [K02942]
* MELLADRAFT_31498: hypothetical protein [K02943]
* MELLADRAFT_71374: hypothetical protein [K02886]
* MELLADRAFT_73188: hypothetical protein [K02906]
* MELLADRAFT_46232: hypothetical protein [K02926]
* MELLADRAFT_73186: hypothetical protein [K02926]
* MELLADRAFT_34063: hypothetical protein [K02931]
* MELLADRAFT_42701: hypothetical protein [K02933]
* MELLADRAFT_50482: hypothetical protein [K02867]
* MELLADRAFT_37607: hypothetical protein [K02935]
* MELLADRAFT_90515: hypothetical protein [K02871]
* MELLADRAFT_90523: hypothetical protein [K02871]
* MELLADRAFT_91680: hypothetical protein [K02871]
* MELLADRAFT_93607: hypothetical protein [K02871]
* MELLADRAFT_93609: hypothetical protein [K02871]
* MELLADRAFT_115198: hypothetical protein [K02876]
* MELLADRAFT_46740: hypothetical protein [K02879]
* MELLADRAFT_70685: hypothetical protein [K02888]
* MELLADRAFT_56279: hypothetical protein [K02890]
* MELLADRAFT_50912: hypothetical protein [K02899]
* MELLADRAFT_50935: hypothetical protein [K02902]
* MELLADRAFT_107288: hypothetical protein [K02911]
* MELLADRAFT_95908: hypothetical protein [K02913]
* MELLADRAFT_35640: hypothetical protein [K02914]
* MELLADRAFT_74050: hypothetical protein [K02916]
* MELLADRAFT_39344: hypothetical protein [K02919]
* MELLADRAFT_106573: hypothetical protein [K17421]
* MELLADRAFT_112695: hypothetical protein [K17422]
* MELLADRAFT_111032: hypothetical protein [K17424]
* MELLADRAFT_73983: hypothetical protein [K17426]
* MELLADRAFT_62878: hypothetical protein [K17427]
* MELLADRAFT_85404: hypothetical protein [K17428]
* MELLADRAFT_104612: hypothetical protein [K17430]
* MELLADRAFT_86692: 60s ribosomal protein l37 mitochondrial precursor [K17435]
* MELLADRAFT_29757: hypothetical protein [K15033; EC 3.1.1.29]
* MELLADRAFT_117698: hypothetical protein [K17439]

Name of this pathway: Ribosome - Melampsora larici-populina
KEGG pathway mlr03010
Class: Genetic Information Processing > Translation
